Ubiquinone and other terpenoid-quinone biosynthesis - Kosakonia radicincitans
KEGG pathway krd00130
Organism: Kosakonia radicincitans (Prokaryotes > Bacteria > Enterobacteria > Kosakonia)
Genes are placed on KEGG's reference pathway by orthology. The organism may not use every step.
Class: Metabolism > Metabolism of cofactors and vitamins

Menaquinone biosynthesis, chorismate (+ polyprenyl-PP) => menaquinol (module M00116, complete in this genome):
(1) Chorismate <=> Isochorismate (R01717, EC 5.4.4.2). Catalysed by isochorismate synthase: A3780_05985; menaquinone-specific isochorismate synthase: A3780_15825.
(2) Isochorismate => 2-Succinyl-5-enolpyruvyl-6-hydroxy-3-cyclohexene-1-carboxylate. Isochorismate + 2-Oxoglutarate <=> 2-Succinyl-5-enolpyruvyl-6-hydroxy-3-cyclohexene-1-carboxylate + CO2 (R08165, EC 2.2.1.9). Catalysed by 2-succinyl-5-enolpyruvyl-6-hydroxy-3-cyclohexene-1-carboxylate synthase: A3780_15820.
(3) 2-Succinyl-5-enolpyruvyl-6-hydroxy-3-cyclohexene-1-carboxylate => (1R,6R)-6-Hydroxy-2-succinylcyclohexa-2,4-diene-1-carboxylate. 2-Succinyl-5-enolpyruvyl-6-hydroxy-3-cyclohexene-1-carboxylate <=> (1R,6R)-6-Hydroxy-2-succinylcyclohexa-2,4-diene-1-carboxylate + Pyruvate (R08166, EC 4.2.99.20). Catalysed by 2-succinyl-6-hydroxy-2,4-cyclohexadiene-1-carboxylate synthase: A3780_15815.
(4) (1R,6R)-6-Hydroxy-2-succinylcyclohexa-2,4-diene-1-carboxylate => 2-Succinylbenzoate. 2-Succinylbenzoate + H2O <=> (1R,6R)-6-Hydroxy-2-succinylcyclohexa-2,4-diene-1-carboxylate (R04031, EC 4.2.1.113). Catalysed by o-succinylbenzoate synthase: A3780_15805.
(5) 2-Succinylbenzoate => 2-Succinylbenzoyl-CoA. ATP + 2-Succinylbenzoate + CoA <=> AMP + Diphosphate + 2-Succinylbenzoyl-CoA (R04030, EC 6.2.1.26). Catalysed by o-succinylbenzoate---CoA ligase: A3780_15800.
(6) 2-Succinylbenzoyl-CoA <=> 1,4-Dihydroxy-2-naphthoyl-CoA. 2-Succinylbenzoyl-CoA <=> 1,4-Dihydroxy-2-naphthoyl-CoA + H2O (R07263, EC 4.1.3.36). Catalysed by naphthoate synthase: A3780_15810.
(7) 1,4-Dihydroxy-2-naphthoyl-CoA => 1,4-Dihydroxy-2-naphthoate. 1,4-Dihydroxy-2-naphthoyl-CoA + H2O <=> 1,4-Dihydroxy-2-naphthoate + CoA (R07262, EC 3.1.2.28). Catalysed by 1,4-dihydroxy-2-naphthoyl-CoA hydrolase: A3780_09610.
(8) 1,4-Dihydroxy-2-naphthoate + all-trans-Polyprenyl diphosphate => Demethylmenaquinol. all-trans-Polyprenyl diphosphate + 1,4-Dihydroxy-2-naphthoate <=> Demethylmenaquinol + Diphosphate + CO2 (R10757, EC 2.5.1.74). Catalysed by 1,4-dihydroxy-2-naphthoate polyprenyltransferase: A3780_25275.
(9) Demethylmenaquinol => Menaquinol. Demethylmenaquinol + S-Adenosyl-L-methionine <=> Menaquinol + S-Adenosyl-L-homocysteine (R09736, EC 2.1.1.163). Catalysed by demethylmenaquinone methyltransferase / 2-methoxy-6-polyprenyl-1,4-benzoquinol methylase: ubiE (A3780_25755).

Ubiquinone biosynthesis, prokaryotes, chorismate (+ polyprenyl-PP) => ubiquinol (module M00117, complete in this genome):
(1) Chorismate <=> 4-Hydroxybenzoate. 4-Hydroxybenzoate + Pyruvate <=> Chorismate (R01302, EC 4.1.3.40). Catalysed by chorismate lyase: ubiC (A3780_26210).
(2) 4-Hydroxybenzoate + all-trans-Polyprenyl diphosphate => 4-Hydroxy-3-polyprenylbenzoate. all-trans-Polyprenyl diphosphate + 4-Hydroxybenzoate <=> 4-Hydroxy-3-polyprenylbenzoate + Diphosphate (R05000, EC 2.5.1.39). Catalysed by 4-hydroxybenzoate polyprenyltransferase: ubiA (A3780_26215).
(3) 4-Hydroxy-3-polyprenylbenzoate => 2-Polyprenylphenol. 2-Polyprenylphenol + CO2 <=> 4-Hydroxy-3-polyprenylbenzoate (R04985, EC 4.1.1.98). Catalysed by 4-hydroxy-3-polyprenylbenzoate decarboxylase: A3780_25795; flavin prenyltransferase: A3780_16045, A3780_19250, A3780_19865.
(4) 2-Polyprenylphenol => 2-Polyprenyl-6-hydroxyphenol. 2-Polyprenylphenol + NADPH + H+ + Oxygen <=> 2-Polyprenyl-6-hydroxyphenol + NADP+ + H2O (R08768, EC 1.14.13.240). Catalysed by 2-polyprenylphenol 6-hydroxylase: A3780_19970.
(5) 2-Polyprenyl-6-hydroxyphenol => 2-Polyprenyl-6-methoxyphenol. 2-Polyprenyl-6-hydroxyphenol + S-Adenosyl-L-methionine <=> 2-Polyprenyl-6-methoxyphenol + S-Adenosyl-L-homocysteine (R08769, EC 2.1.1.222). Catalysed by 2-polyprenyl-6-hydroxyphenyl methylase / 3-demethylubiquinone-9 3-methyltransferase: A3780_15740.
(6) 2-Polyprenyl-6-methoxyphenol => 2-Methoxy-6-all-trans-polyprenyl-1,4-benzoquinol. 2-Polyprenyl-6-methoxyphenol + Oxygen <=> 2-Methoxy-6-all-trans-polyprenyl-1,4-benzoquinol + H2O (R12658, EC 1.14.13.-). Catalysed by 2-octaprenyl-6-methoxyphenol hydroxylase: A3780_19975.
(7) 2-Methoxy-6-all-trans-polyprenyl-1,4-benzoquinol => 5-Methoxy-2-methyl-3-(all-trans-polyprenyl)benzene-1,4-diol. S-Adenosyl-L-methionine + 2-Methoxy-6-all-trans-polyprenyl-1,4-benzoquinol <=> S-Adenosyl-L-homocysteine + 5-Methoxy-2-methyl-3-(all-trans-polyprenyl)benzene-1,4-diol (R09737, EC 2.1.1.201). Catalysed by demethylmenaquinone methyltransferase / 2-methoxy-6-polyprenyl-1,4-benzoquinol methylase: ubiE.
(8) 5-Methoxy-2-methyl-3-(all-trans-polyprenyl)benzene-1,4-diol => 3-Demethylubiquinol. 5-Methoxy-2-methyl-3-(all-trans-polyprenyl)benzene-1,4-diol + Reduced acceptor + Oxygen <=> 3-Demethylubiquinol + Acceptor + H2O (R12067, EC 1.14.99.60). Catalysed by 3-demethoxyubiquinol 3-hydroxylase: ubiF (A3780_06460).
(9) 3-Demethylubiquinol => Ubiquinol. S-Adenosyl-L-methionine + 3-Demethylubiquinol <=> S-Adenosyl-L-homocysteine + Ubiquinol (R12657, EC 2.1.1.64). Catalysed by 2-polyprenyl-6-hydroxyphenyl methylase / 3-demethylubiquinone-9 3-methyltransferase: A3780_15740.

Ubiquinone biosynthesis, O2-independent, prokaryotes, chorismate (+ polyprenyl-PP) => ubiquinol (module M00989, complete in this genome):
(1) Chorismate <=> 4-Hydroxybenzoate. Reaction R01302 (ubiC), as in step 1 of module M00117.
(2) 4-Hydroxybenzoate + all-trans-Polyprenyl diphosphate => 4-Hydroxy-3-polyprenylbenzoate. Reaction R05000 (ubiA), as in step 2 of module M00117.
(3) 4-Hydroxy-3-polyprenylbenzoate => 2-Polyprenylphenol. Reaction R04985 (A3780_25795, A3780_16045, A3780_19250, A3780_19865), as in step 3 of module M00117.
(4) 2-Polyprenylphenol => 2-Polyprenyl-6-hydroxyphenol. 2-Polyprenylphenol + Prephenate + Acceptor <=> 2-Polyprenyl-6-hydroxyphenol + Phenylpyruvate + CO2 + Reduced acceptor (R13439, EC 1.97.1.15). Catalysed by 2-(all-trans-polyprenyl)phenol 6-hydroxylase (prephenate) UbiU: A3780_21940; 2-(all-trans-polyprenyl)phenol 6-hydroxylase (prephenate) UbiV: A3780_21945.
(5) 2-Polyprenyl-6-hydroxyphenol => 2-Polyprenyl-6-methoxyphenol. Reaction R08769 (A3780_15740), as in step 5 of module M00117.
(6) 2-Polyprenyl-6-methoxyphenol => 2-Methoxy-6-all-trans-polyprenyl-1,4-benzoquinol. 2-Polyprenyl-6-methoxyphenol + Prephenate + Acceptor <=> 2-Methoxy-6-all-trans-polyprenyl-1,4-benzoquinol + Phenylpyruvate + CO2 + Reduced acceptor (R13440, EC 1.97.1.15). Catalysed by 2-(all-trans-polyprenyl)phenol 6-hydroxylase (prephenate) UbiU: A3780_21940; 2-(all-trans-polyprenyl)phenol 6-hydroxylase (prephenate) UbiV: A3780_21945.
(7) 2-Methoxy-6-all-trans-polyprenyl-1,4-benzoquinol => 5-Methoxy-2-methyl-3-(all-trans-polyprenyl)benzene-1,4-diol. Reaction R09737 (ubiE), as in step 7 of module M00117.
(8) 5-Methoxy-2-methyl-3-(all-trans-polyprenyl)benzene-1,4-diol => 3-Demethylubiquinol. 5-Methoxy-2-methyl-3-(all-trans-polyprenyl)benzene-1,4-diol + Prephenate + Acceptor <=> 3-Demethylubiquinol + Phenylpyruvate + CO2 + Reduced acceptor (R13441, EC 1.97.1.15). Catalysed by 2-(all-trans-polyprenyl)phenol 6-hydroxylase (prephenate) UbiU: A3780_21940; 2-(all-trans-polyprenyl)phenol 6-hydroxylase (prephenate) UbiV: A3780_21945.
(9) 3-Demethylubiquinol => Ubiquinol. Reaction R12657 (A3780_15740), as in step 9 of module M00117.

Further reactions:
- Phylloquinone => Phylloquinol. Phylloquinone + NADH + H+ <=> Phylloquinol + NAD+ (R03816, EC 1.6.5.2). Catalysed by NAD(P)H dehydrogenase (quinone): A3780_01940, A3780_18830; NAD(P)H dehydrogenase (quinone): A3780_01830, A3780_08395; NAD(P)H dehydrogenase (quinone): A3780_01040.
- Links 2-Polyprenyl-3-methyl-6-methoxy-1,4-benzoquinone and 2-Polyprenyl-3-methyl-5-hydroxy-6-methoxy-1,4-benzoquinone. 2-Polyprenyl-3-methyl-6-methoxy-1,4-benzoquinone + Reduced acceptor + Oxygen <=> 2-Polyprenyl-3-methyl-5-hydroxy-6-methoxy-1,4-benzoquinone + Acceptor + H2O (R08775, EC 1.14.13.-). Catalysed by 3-demethoxyubiquinol 3-hydroxylase: ubiF.
- Menaquinone => Menaquinol. Menaquinone + H+ + NADH <=> Menaquinol + NAD+ (R02964, EC 1.6.5.2). Catalysed by NAD(P)H dehydrogenase (quinone): A3780_01940, A3780_18830; NAD(P)H dehydrogenase (quinone): A3780_01830, A3780_08395; NAD(P)H dehydrogenase (quinone): A3780_01040.
- 2-Polyprenyl-6-methoxyphenol + Oxygen <=> 2-Polyprenyl-6-methoxy-1,4-benzoquinone + H2O (R08773, EC 1.14.13.-). Catalysed by 2-octaprenyl-6-methoxyphenol hydroxylase: A3780_19975.
- 2-Polyprenyl-6-methoxy-1,4-benzoquinone + S-Adenosyl-L-methionine <=> 2-Polyprenyl-3-methyl-6-methoxy-1,4-benzoquinone + S-Adenosyl-L-homocysteine (R08774). Catalysed by demethylmenaquinone methyltransferase / 2-methoxy-6-polyprenyl-1,4-benzoquinol methylase: ubiE.

Other genes on the map:
- A3780_21935: hypothetical protein [K24843]

Modules complete in this genome:
- Menaquinone biosynthesis, chorismate (+ polyprenyl-PP) => menaquinol (M00116)
- Ubiquinone biosynthesis, prokaryotes, chorismate (+ polyprenyl-PP) => ubiquinol (M00117)
- Ubiquinone biosynthesis, O2-independent, prokaryotes, chorismate (+ polyprenyl-PP) => ubiquinol (M00989)
